A KEGG organism pathway
Organism: Aquisalimonas sp. 2447 (Prokaryotes > Bacteria > other Gammaproteobacteria > Aquisalimonas)
The steps and any description are KEGG's general ones. This genome's genes are matched to them by orthology.

Reactions
  UDP-alpha-D-galactose <=> UDP-glucose. UDP-glucose <=> UDP-alpha-D-galactose (R00291, EC 5.1.3.2). Catalysed by UDP-glucose 4-epimerase: galE (HC341_15790).
  D-Tagatose 6-phosphate <=> D-Tagatose 1,6-bisphosphate. D-Tagatose 6-phosphate + ATP <=> D-Tagatose 1,6-bisphosphate + ADP (R03236, EC 2.7.1.11). Catalysed by 6-phosphofructokinase 1: HC341_17385; ATP-dependent phosphofructokinase / diphosphate-dependent phosphofructokinase: HC341_15465.
  D-Tagatose 6-phosphate <=> D-Tagatose 1,6-bisphosphate. CTP + D-Tagatose 6-phosphate <=> CDP + D-Tagatose 1,6-bisphosphate (R03237, EC 2.7.1.11). Catalysed by 6-phosphofructokinase 1: HC341_17385.
  D-Tagatose 6-phosphate <=> D-Tagatose 1,6-bisphosphate. UTP + D-Tagatose 6-phosphate <=> UDP + D-Tagatose 1,6-bisphosphate (R03238, EC 2.7.1.11). Catalysed by 6-phosphofructokinase 1: HC341_17385.
  D-Tagatose 6-phosphate <=> D-Tagatose 1,6-bisphosphate. ITP + D-Tagatose 6-phosphate <=> IDP + D-Tagatose 1,6-bisphosphate (R03239, EC 2.7.1.11). Catalysed by 6-phosphofructokinase 1: HC341_17385.
  D-Glucose 1-phosphate <=> UDP-glucose. UTP + D-Glucose 1-phosphate <=> Diphosphate + UDP-glucose (R00289, EC 2.7.7.9). Catalysed by UTP--glucose-1-phosphate uridylyltransferase: galU (HC341_16405).
  D-Glucose 1-phosphate <=> alpha-D-Glucose 6-phosphate (R00959, EC 5.4.2.2). Catalysed by phosphomannomutase / phosphoglucomutase: HC341_17400.

The pathway described above: Galactose metabolism - Aquisalimonas sp. 2447
KEGG pathway nax00052
Class: Metabolism > Carbohydrate metabolism
